Organism: Arabidopsis halleri
Source: AhalleriCyc enzyme list, placed on PMN pathways by enzyme name (computationally predicted pathway/genome database)

Reactions in order:
1. chorismate => prephenate (EC 5.4.99.5)
   enzyme: chorismate mutase, encoded by Ah2G19810, Ah5G09090, Ah6G11850
2. prephenate + L-glutamate <=> L-arogenate + 2-oxoglutarate (EC 2.6.1.79)
   no enzyme is linked to this step in the database
3. L-arogenate + NADP+ => L-tyrosine + CO2 + NADPH (EC 1.3.1.78)
   enzyme: arogenate dehydrogenase, encoded by Ah1G18220, Ah7G33850

Genes (5): Ah2G19810, Ah5G09090, Ah6G11850, Ah1G18220, Ah7G33850

Pathway name: L-tyrosine biosynthesis II

Identifier: PWY-3461
Synonyms: pretyrosine pathway
Pathway class: L-tyrosine Biosynthesis
Part of: superpathway of L-phenylalanine and L-tyrosine biosynthesis
Linked pathways: chorismate -> chorismate biosynthesis I
Evidence in the reference record: computational

Summary (from the reference record of this pathway):
The three aromatic amino acids, tryptophan, tyrosine, and phenylalanine, derived from the common precursor chorismate, are not only constituents of proteins but also precursors of many secondary metabolites found in plants. There are two possible routes to synthesize tyrosine from the intermediate prephenate: via arogenate by the activity of prephenate aminotransferase or via p-hydroxyphenylpyruvate by the activity of prephenate dehydrogenase. The p-hydroxyphenylpyruvate route has been confirmed in many microorganisms including E.coli and yeast. However, compiling evidence suggests that many plants employ the arogenate route. The alternative p-hydroxyphenylpyruvate route cannot be completely ruled out for plants based on the facts: 1) early studies detected prephenate dehydrogenase activity in mung bean shoots[PMID 4379953], 2) the Arabidopsis arogenate dehydrogenase TyrAAT2 presents a weak prephenate dehydrogenase activity[PMID 12354106], even though the high Km for prephenate and low specific activity of prephenate dehydrogenase reaction indicates the reaction is unlikely physiologically significant. The two alternative routes have been reported co-exist in many other microorganisms. Arogenate is the branch-point and the immediate precursor for the synthesis of both tyrosine and phenylalanine. Arogenate dehydrogenase is the key enzyme channeling arogenate towards tyrosine synthesis. Its activity is strongly feedback inhibited by tyrosine. The Arabidopsis arogenate dehydrogenase is strictly NADP-dependent, whereas the maize enzyme is strictly NAD-dependent[PMID 12354106].
